7,8-dihydroneopterin triphosphate biosynthesis in Tamaricihabitans halophyticus

Class: Cofactor biosynthesis. Proteins placed by automatic annotation (unreviewed entries).

Sub-pathway: 7,8-dihydroneopterin triphosphate from GTP
Step 1 of 1: GTP cyclohydrolase I (EC 3.5.4.16). Genes: folE (EV191_101678, A0A4R2R1Z9)
  GTP + H2O = 7,8-dihydroneopterin 3'-triphosphate + formate + H(+) [RHEA:17473]
